Organism: Glycine max
Source: PlantRegMap (part 6 of 8)
Method: promoter scan with the factor's binding motif, no further support

Genes with the motif in their promoter, continued:
Glyma.13G139400 Glyma.13G139500 Glyma.13G139600 Glyma.13G139700 Glyma.13G139800 Glyma.13G140000 Glyma.13G140100 Glyma.13G140400 Glyma.13G141000 Glyma.13G141300 Glyma.13G141600 Glyma.13G141700 Glyma.13G142500 Glyma.13G142700 Glyma.13G143200 Glyma.13G143300 Glyma.13G143900 Glyma.13G144000 Glyma.13G144400 Glyma.13G144500 Glyma.13G144800 Glyma.13G145000 Glyma.13G145100 Glyma.13G145300 Glyma.13G145700
Glyma.13G145800 Glyma.13G146100 Glyma.13G146300 Glyma.13G146400 Glyma.13G146600 Glyma.13G146700 Glyma.13G146800 Glyma.13G146900 Glyma.13G147100 Glyma.13G147500 Glyma.13G147900 Glyma.13G148100 Glyma.13G148200 Glyma.13G148400 Glyma.13G149500 Glyma.13G149700 Glyma.13G150200 Glyma.13G150600 Glyma.13G151600 Glyma.13G151900 Glyma.13G152000 Glyma.13G152100 Glyma.13G152300 Glyma.13G152600 Glyma.13G152900
Glyma.13G153400 Glyma.13G153500 Glyma.13G153800 Glyma.13G153900 Glyma.13G154400 Glyma.13G154600 Glyma.13G154800 Glyma.13G155000 Glyma.13G155300 Glyma.13G156100 Glyma.13G156700 Glyma.13G156900 Glyma.13G157400 Glyma.13G157800 Glyma.13G157900 Glyma.13G158000 Glyma.13G158100 Glyma.13G158200 Glyma.13G158900 Glyma.13G159000 Glyma.13G159100 Glyma.13G159600 Glyma.13G159800 Glyma.13G160000 Glyma.13G160300
Glyma.13G160500 Glyma.13G161200 Glyma.13G161700 Glyma.13G161900 Glyma.13G162600 Glyma.13G162800 Glyma.13G163000 Glyma.13G163100 Glyma.13G163300 Glyma.13G163500 Glyma.13G163800 Glyma.13G164000 Glyma.13G164100 Glyma.13G164300 Glyma.13G165200 Glyma.13G165400 Glyma.13G165500 Glyma.13G165900 Glyma.13G166500 Glyma.13G166800 Glyma.13G167100 Glyma.13G167400 Glyma.13G167500 Glyma.13G168000 Glyma.13G168400
Glyma.13G168600 Glyma.13G169000 Glyma.13G169100 Glyma.13G169300 Glyma.13G169500 Glyma.13G169600 Glyma.13G170200 Glyma.13G170400 Glyma.13G170500 Glyma.13G170600 Glyma.13G170700 Glyma.13G170800 Glyma.13G171000 Glyma.13G172400 Glyma.13G172700 Glyma.13G172800 Glyma.13G173100 Glyma.13G173300 Glyma.13G173500 Glyma.13G173600 Glyma.13G173700 Glyma.13G173800 Glyma.13G174100 Glyma.13G174200 Glyma.13G174500
Glyma.13G174700 Glyma.13G174800 Glyma.13G175200 Glyma.13G175300 Glyma.13G176800 Glyma.13G176900 Glyma.13G178200 Glyma.13G178300 Glyma.13G178500 Glyma.13G178700 Glyma.13G179300 Glyma.13G179900 Glyma.13G180000 Glyma.13G180200 Glyma.13G180500 Glyma.13G180700 Glyma.13G180900 Glyma.13G181200 Glyma.13G181600 Glyma.13G181900 Glyma.13G182500 Glyma.13G183100 Glyma.13G184000 Glyma.13G184200 Glyma.13G184600
Glyma.13G184800 Glyma.13G185000 Glyma.13G185200 Glyma.13G185400 Glyma.13G185700 Glyma.13G186000 Glyma.13G186200 Glyma.13G187000 Glyma.13G187200 Glyma.13G187700 Glyma.13G187900 Glyma.13G188700 Glyma.13G189200 Glyma.13G189300 Glyma.13G190000 Glyma.13G190700 Glyma.13G191300 Glyma.13G191900 Glyma.13G192000 Glyma.13G192100 Glyma.13G192200 Glyma.13G192400 Glyma.13G192700 Glyma.13G194900 Glyma.13G195300
Glyma.13G195800 Glyma.13G196200 Glyma.13G197100 Glyma.13G197200 Glyma.13G197900 Glyma.13G198500 Glyma.13G198600 Glyma.13G198700 Glyma.13G198800 Glyma.13G200500 Glyma.13G200800 Glyma.13G201700 Glyma.13G201800 Glyma.13G201900 Glyma.13G202900 Glyma.13G203200 Glyma.13G203300 Glyma.13G203600 Glyma.13G203700 Glyma.13G203900 Glyma.13G204400 Glyma.13G204500 Glyma.13G204600 Glyma.13G205400 Glyma.13G205500
Glyma.13G205800 Glyma.13G205900 Glyma.13G206100 Glyma.13G206800 Glyma.13G207400 Glyma.13G207800 Glyma.13G207900 Glyma.13G208000 Glyma.13G208300 Glyma.13G208500 Glyma.13G209000 Glyma.13G209200 Glyma.13G209400 Glyma.13G210000 Glyma.13G210100 Glyma.13G210700 Glyma.13G211200 Glyma.13G211500 Glyma.13G212200 Glyma.13G212500 Glyma.13G212600 Glyma.13G212700 Glyma.13G212900 Glyma.13G213400 Glyma.13G213500
Glyma.13G213700 Glyma.13G213800 Glyma.13G214700 Glyma.13G214800 Glyma.13G215200 Glyma.13G215700 Glyma.13G216000 Glyma.13G216300 Glyma.13G216400 Glyma.13G216500 Glyma.13G217200 Glyma.13G217300 Glyma.13G217600 Glyma.13G217700 Glyma.13G217900 Glyma.13G218100 Glyma.13G218200 Glyma.13G218400 Glyma.13G218600 Glyma.13G219800 Glyma.13G220200 Glyma.13G220300 Glyma.13G220900 Glyma.13G221200 Glyma.13G221800
Glyma.13G222400 Glyma.13G222500 Glyma.13G223700 Glyma.13G223900 Glyma.13G224800 Glyma.13G225000 Glyma.13G225100 Glyma.13G225200 Glyma.13G225500 Glyma.13G225700 Glyma.13G225800 Glyma.13G226200 Glyma.13G226400 Glyma.13G226600 Glyma.13G228700 Glyma.13G228800 Glyma.13G229100 Glyma.13G229200 Glyma.13G229500 Glyma.13G230300 Glyma.13G230600 Glyma.13G230800 Glyma.13G231000 Glyma.13G232500 Glyma.13G232700
Glyma.13G233200 Glyma.13G233600 Glyma.13G234700 Glyma.13G235300 Glyma.13G235600 Glyma.13G235800 Glyma.13G236800 Glyma.13G237400 Glyma.13G237900 Glyma.13G238100 Glyma.13G238200 Glyma.13G238900 Glyma.13G239100 Glyma.13G239200 Glyma.13G239500 Glyma.13G239800 Glyma.13G240900 Glyma.13G241100 Glyma.13G241500 Glyma.13G241800 Glyma.13G242700 Glyma.13G243100 Glyma.13G244200 Glyma.13G244400 Glyma.13G245200
Glyma.13G245400 Glyma.13G245500 Glyma.13G245600 Glyma.13G246200 Glyma.13G246600 Glyma.13G247400 Glyma.13G248800 Glyma.13G248900 Glyma.13G249800 Glyma.13G249900 Glyma.13G250200 Glyma.13G250300 Glyma.13G250600 Glyma.13G250700 Glyma.13G251400 Glyma.13G251600 Glyma.13G251700 Glyma.13G252000 Glyma.13G252300 Glyma.13G252400 Glyma.13G253000 Glyma.13G253100 Glyma.13G253200 Glyma.13G254500 Glyma.13G254900
Glyma.13G255100 Glyma.13G255300 Glyma.13G255900 Glyma.13G256300 Glyma.13G256500 Glyma.13G257100 Glyma.13G257500 Glyma.13G258500 Glyma.13G258700 Glyma.13G258800 Glyma.13G259400 Glyma.13G259500 Glyma.13G261000 Glyma.13G261100 Glyma.13G262500 Glyma.13G262600 Glyma.13G263000 Glyma.13G263100 Glyma.13G264200 Glyma.13G264300 Glyma.13G264400 Glyma.13G264700 Glyma.13G264900 Glyma.13G265000 Glyma.13G266600
Glyma.13G267000 Glyma.13G267800 Glyma.13G267900 Glyma.13G268500 Glyma.13G268600 Glyma.13G268800 Glyma.13G268900 Glyma.13G269400 Glyma.13G269500 Glyma.13G269600 Glyma.13G270400 Glyma.13G270500 Glyma.13G270700 Glyma.13G271500 Glyma.13G271800 Glyma.13G272200 Glyma.13G272500 Glyma.13G272700 Glyma.13G273500 Glyma.13G274000 Glyma.13G274100 Glyma.13G274200 Glyma.13G274300 Glyma.13G274700 Glyma.13G274900
Glyma.13G275000 Glyma.13G275100 Glyma.13G275300 Glyma.13G275400 Glyma.13G275800 Glyma.13G277100 Glyma.13G277400 Glyma.13G278200 Glyma.13G279100 Glyma.13G279400 Glyma.13G279500 Glyma.13G279900 Glyma.13G280200 Glyma.13G280900 Glyma.13G281400 Glyma.13G281500 Glyma.13G281600 Glyma.13G281700 Glyma.13G282000 Glyma.13G282100 Glyma.13G282200 Glyma.13G282300 Glyma.13G282400 Glyma.13G282600 Glyma.13G282700
Glyma.13G282800 Glyma.13G283700 Glyma.13G283800 Glyma.13G284200 Glyma.13G284800 Glyma.13G285800 Glyma.13G285900 Glyma.13G286000 Glyma.13G286400 Glyma.13G287000 Glyma.13G288100 Glyma.13G288200 Glyma.13G289300 Glyma.13G289800 Glyma.13G290800 Glyma.13G291200 Glyma.13G291300 Glyma.13G291400 Glyma.13G291500 Glyma.13G291700 Glyma.13G292000 Glyma.13G292200 Glyma.13G292400 Glyma.13G293000 Glyma.13G293100
Glyma.13G293800 Glyma.13G294800 Glyma.13G295000 Glyma.13G295100 Glyma.13G295200 Glyma.13G295500 Glyma.13G295800 Glyma.13G296000 Glyma.13G296100 Glyma.13G296300 Glyma.13G296400 Glyma.13G296800 Glyma.13G297300 Glyma.13G297400 Glyma.13G297500 Glyma.13G297600 Glyma.13G297900 Glyma.13G298100 Glyma.13G298800 Glyma.13G298900 Glyma.13G299100 Glyma.13G299400 Glyma.13G299500 Glyma.13G299600 Glyma.13G299700
Glyma.13G300100 Glyma.13G300300 Glyma.13G300400 Glyma.13G300500 Glyma.13G300900 Glyma.13G301000 Glyma.13G301700 Glyma.13G302100 Glyma.13G302500 Glyma.13G302700 Glyma.13G303200 Glyma.13G303500 Glyma.13G303700 Glyma.13G305600 Glyma.13G305700 Glyma.13G306200 Glyma.13G307400 Glyma.13G307700 Glyma.13G308000 Glyma.13G308700 Glyma.13G308800 Glyma.13G309700 Glyma.13G310600 Glyma.13G310800 Glyma.13G311000
Glyma.13G311100 Glyma.13G311200 Glyma.13G312200 Glyma.13G312400 Glyma.13G312500 Glyma.13G312600 Glyma.13G312900 Glyma.13G314400 Glyma.13G314600 Glyma.13G314800 Glyma.13G315100 Glyma.13G315300 Glyma.13G315400 Glyma.13G315700 Glyma.13G316200 Glyma.13G316500 Glyma.13G317000 Glyma.13G317300 Glyma.13G317400 Glyma.13G318000 Glyma.13G318300 Glyma.13G318400 Glyma.13G318700 Glyma.13G318900 Glyma.13G319400
Glyma.13G319500 Glyma.13G319600 Glyma.13G319800 Glyma.13G320000 Glyma.13G320400 Glyma.13G320600 Glyma.13G320700 Glyma.13G321400 Glyma.13G321600 Glyma.13G322200 Glyma.13G322300 Glyma.13G322600 Glyma.13G322800 Glyma.13G323000 Glyma.13G323300 Glyma.13G323700 Glyma.13G323900 Glyma.13G324100 Glyma.13G324800 Glyma.13G325100 Glyma.13G325200 Glyma.13G325400 Glyma.13G325900 Glyma.13G327100 Glyma.13G327700
Glyma.13G328000 Glyma.13G328300 Glyma.13G328900 Glyma.13G329300 Glyma.13G329400 Glyma.13G329500 Glyma.13G329800 Glyma.13G329900 Glyma.13G330200 Glyma.13G330400 Glyma.13G330500 Glyma.13G330700 Glyma.13G331400 Glyma.13G331500 Glyma.13G332300 Glyma.13G332600 Glyma.13G332700 Glyma.13G332900 Glyma.13G333000 Glyma.13G333100 Glyma.13G334200 Glyma.13G334800 Glyma.13G335000 Glyma.13G335300 Glyma.13G335500
Glyma.13G336400 Glyma.13G336500 Glyma.13G336600 Glyma.13G336700 Glyma.13G336800 Glyma.13G337100 Glyma.13G337400 Glyma.13G337600 Glyma.13G338800 Glyma.13G338900 Glyma.13G339600 Glyma.13G339800 Glyma.13G340300 Glyma.13G340600 Glyma.13G340700 Glyma.13G341000 Glyma.13G341400 Glyma.13G341700 Glyma.13G342100 Glyma.13G342200 Glyma.13G342400 Glyma.13G342900 Glyma.13G343000 Glyma.13G343100 Glyma.13G343400
Glyma.13G343800 Glyma.13G344400 Glyma.13G344500 Glyma.13G344600 Glyma.13G345300 Glyma.13G345500 Glyma.13G346000 Glyma.13G346500 Glyma.13G347200 Glyma.13G347500 Glyma.13G347600 Glyma.13G347800 Glyma.13G348200 Glyma.13G348900 Glyma.13G349100 Glyma.13G351400 Glyma.13G351800 Glyma.13G352100 Glyma.13G352500 Glyma.13G352600 Glyma.13G352900 Glyma.13G353600 Glyma.13G353900 Glyma.13G354700 Glyma.13G354900
Glyma.13G356200 Glyma.13G357100 Glyma.13G357900 Glyma.13G358100 Glyma.13G358300 Glyma.13G358600 Glyma.13G359000 Glyma.13G359200 Glyma.13G359700 Glyma.13G359800 Glyma.13G360400 Glyma.13G360900 Glyma.13G361000 Glyma.13G361500 Glyma.13G362400 Glyma.13G362600 Glyma.13G362800 Glyma.13G363000 Glyma.13G363300 Glyma.13G363600 Glyma.13G365100 Glyma.13G365200 Glyma.13G365300 Glyma.13G365500 Glyma.13G365600
Glyma.13G365700 Glyma.13G367800 Glyma.13G367900 Glyma.13G368200 Glyma.13G368300 Glyma.13G368400 Glyma.13G368500 Glyma.13G368800 Glyma.13G368900 Glyma.13G369000 Glyma.13G369100 Glyma.13G369300 Glyma.13G369500 Glyma.13G369800 Glyma.13G370000 Glyma.13G370300 Glyma.13G371500 Glyma.13G371600 Glyma.13G371800 Glyma.13G372000 Glyma.14G000500 Glyma.14G000700 Glyma.14G001000 Glyma.14G001500 Glyma.14G001800
Glyma.14G001900 Glyma.14G002700 Glyma.14G003600 Glyma.14G004200 Glyma.14G004500 Glyma.14G004600 Glyma.14G005200 Glyma.14G005800 Glyma.14G005900 Glyma.14G006000 Glyma.14G006800 Glyma.14G007000 Glyma.14G008300 Glyma.14G008400 Glyma.14G009000 Glyma.14G009700 Glyma.14G010000 Glyma.14G010100 Glyma.14G010500 Glyma.14G011100 Glyma.14G011300 Glyma.14G011600 Glyma.14G011800 Glyma.14G011900 Glyma.14G012500
Glyma.14G012700 Glyma.14G012800 Glyma.14G012900 Glyma.14G013100 Glyma.14G013300 Glyma.14G014300 Glyma.14G014400 Glyma.14G014600 Glyma.14G014900 Glyma.14G015200 Glyma.14G015500 Glyma.14G016500 Glyma.14G016600 Glyma.14G016800 Glyma.14G017000 Glyma.14G017600 Glyma.14G018800 Glyma.14G019300 Glyma.14G019500 Glyma.14G019600 Glyma.14G019900 Glyma.14G020800 Glyma.14G021200 Glyma.14G021300 Glyma.14G021400
Glyma.14G021600 Glyma.14G021800 Glyma.14G021900 Glyma.14G022300 Glyma.14G022600 Glyma.14G022900 Glyma.14G023100 Glyma.14G023400 Glyma.14G023800 Glyma.14G023900 Glyma.14G024000 Glyma.14G025700 Glyma.14G026200 Glyma.14G026400 Glyma.14G026900 Glyma.14G027000 Glyma.14G027200 Glyma.14G027400 Glyma.14G027600 Glyma.14G027700 Glyma.14G027800 Glyma.14G028300 Glyma.14G028400 Glyma.14G028600 Glyma.14G028700
Glyma.14G028800 Glyma.14G028900 Glyma.14G029100 Glyma.14G029300 Glyma.14G029400 Glyma.14G029800 Glyma.14G030000 Glyma.14G030200 Glyma.14G030800 Glyma.14G031300 Glyma.14G031600 Glyma.14G031700 Glyma.14G031900 Glyma.14G032000 Glyma.14G032200 Glyma.14G032400 Glyma.14G033300 Glyma.14G033500 Glyma.14G033600 Glyma.14G034100 Glyma.14G034300 Glyma.14G034800 Glyma.14G035200 Glyma.14G035700 Glyma.14G035900
Glyma.14G036300 Glyma.14G036500 Glyma.14G036600 Glyma.14G036900 Glyma.14G037100 Glyma.14G037200 Glyma.14G037800 Glyma.14G038200 Glyma.14G038300 Glyma.14G038900 Glyma.14G039600 Glyma.14G040100 Glyma.14G040700 Glyma.14G042100 Glyma.14G042200 Glyma.14G042300 Glyma.14G042700 Glyma.14G042900 Glyma.14G043100 Glyma.14G043200 Glyma.14G043600 Glyma.14G043700 Glyma.14G043900 Glyma.14G044200 Glyma.14G044400
Glyma.14G044700 Glyma.14G045400 Glyma.14G045900 Glyma.14G046500 Glyma.14G046600 Glyma.14G046900 Glyma.14G047600 Glyma.14G048200 Glyma.14G048900 Glyma.14G049400 Glyma.14G049600 Glyma.14G050200 Glyma.14G050600 Glyma.14G050900 Glyma.14G051300 Glyma.14G051900 Glyma.14G052000 Glyma.14G052400 Glyma.14G052500 Glyma.14G052600 Glyma.14G052900 Glyma.14G053200 Glyma.14G053400 Glyma.14G054000 Glyma.14G054500
Glyma.14G054700 Glyma.14G055000 Glyma.14G055200 Glyma.14G055300 Glyma.14G055700 Glyma.14G056100 Glyma.14G056700 Glyma.14G056800 Glyma.14G057200 Glyma.14G057300 Glyma.14G057800 Glyma.14G057900 Glyma.14G058100 Glyma.14G058200 Glyma.14G058500 Glyma.14G058700 Glyma.14G059600 Glyma.14G059900 Glyma.14G060200 Glyma.14G060800 Glyma.14G061500 Glyma.14G061600 Glyma.14G062100 Glyma.14G062600 Glyma.14G062800
Glyma.14G062900 Glyma.14G063000 Glyma.14G063400 Glyma.14G063500 Glyma.14G063700 Glyma.14G064000 Glyma.14G064100 Glyma.14G064200 Glyma.14G064300 Glyma.14G064400 Glyma.14G064800 Glyma.14G065400 Glyma.14G066000 Glyma.14G066400 Glyma.14G067200 Glyma.14G067300 Glyma.14G067400 Glyma.14G068600 Glyma.14G068700 Glyma.14G068900 Glyma.14G069100 Glyma.14G069200 Glyma.14G069400 Glyma.14G069700 Glyma.14G069800
Glyma.14G069900 Glyma.14G070000 Glyma.14G070400 Glyma.14G070800 Glyma.14G071300 Glyma.14G071500 Glyma.14G071700 Glyma.14G072200 Glyma.14G072400 Glyma.14G072500 Glyma.14G072800 Glyma.14G073200 Glyma.14G073800 Glyma.14G074000 Glyma.14G074100 Glyma.14G074200 Glyma.14G074300 Glyma.14G074700 Glyma.14G074900 Glyma.14G075000 Glyma.14G075100 Glyma.14G075300 Glyma.14G075500 Glyma.14G075800 Glyma.14G076000
Glyma.14G076100 Glyma.14G076500 Glyma.14G076700 Glyma.14G077200 Glyma.14G077400 Glyma.14G077800 Glyma.14G078000 Glyma.14G078100 Glyma.14G078300 Glyma.14G079000 Glyma.14G079300 Glyma.14G079400 Glyma.14G079500 Glyma.14G080100 Glyma.14G080300 Glyma.14G080400 Glyma.14G080700 Glyma.14G080900 Glyma.14G081200 Glyma.14G081500 Glyma.14G081700 Glyma.14G081800 Glyma.14G082100 Glyma.14G082200 Glyma.14G082300
Glyma.14G082900 Glyma.14G083700 Glyma.14G084900 Glyma.14G085100 Glyma.14G085200 Glyma.14G085300 Glyma.14G085900 Glyma.14G086200 Glyma.14G086500 Glyma.14G086600 Glyma.14G086900 Glyma.14G087000 Glyma.14G087300 Glyma.14G087500 Glyma.14G087600 Glyma.14G087700 Glyma.14G088300 Glyma.14G088500 Glyma.14G088800 Glyma.14G089200 Glyma.14G090000 Glyma.14G090600 Glyma.14G090900 Glyma.14G091300 Glyma.14G091400
Glyma.14G091700 Glyma.14G091900 Glyma.14G092000 Glyma.14G092300 Glyma.14G092600 Glyma.14G093400 Glyma.14G093600 Glyma.14G093700 Glyma.14G093900 Glyma.14G094200 Glyma.14G094300 Glyma.14G094900 Glyma.14G095000 Glyma.14G095900 Glyma.14G096000 Glyma.14G096700 Glyma.14G096800 Glyma.14G098200 Glyma.14G098700 Glyma.14G098900 Glyma.14G099100 Glyma.14G099600 Glyma.14G099700 Glyma.14G100400 Glyma.14G100500
Glyma.14G100600 Glyma.14G100800 Glyma.14G101700 Glyma.14G101800 Glyma.14G101900 Glyma.14G102300 Glyma.14G102500 Glyma.14G102600 Glyma.14G103600 Glyma.14G103900 Glyma.14G104600 Glyma.14G104800 Glyma.14G105200 Glyma.14G105700 Glyma.14G106000 Glyma.14G106300 Glyma.14G107600 Glyma.14G108000 Glyma.14G108400 Glyma.14G108500 Glyma.14G108700 Glyma.14G109100 Glyma.14G109400 Glyma.14G109600 Glyma.14G110100
Glyma.14G111000 Glyma.14G111700 Glyma.14G111800 Glyma.14G113400 Glyma.14G113600 Glyma.14G114100 Glyma.14G114500 Glyma.14G115300 Glyma.14G115800 Glyma.14G116000 Glyma.14G116100 Glyma.14G116200 Glyma.14G116400 Glyma.14G116800 Glyma.14G117400 Glyma.14G117700 Glyma.14G117900 Glyma.14G119800 Glyma.14G120700 Glyma.14G120900 Glyma.14G121000 Glyma.14G122000 Glyma.14G122200 Glyma.14G122900 Glyma.14G123200
Glyma.14G123900 Glyma.14G124000 Glyma.14G124200 Glyma.14G124500 Glyma.14G125000 Glyma.14G125400 Glyma.14G125500 Glyma.14G126000 Glyma.14G126100 Glyma.14G126200 Glyma.14G126400 Glyma.14G126700 Glyma.14G126800 Glyma.14G127300 Glyma.14G127600 Glyma.14G128000 Glyma.14G128100 Glyma.14G128200 Glyma.14G128300 Glyma.14G128400 Glyma.14G128900 Glyma.14G129100 Glyma.14G129600 Glyma.14G129800 Glyma.14G130100
Glyma.14G130200 Glyma.14G130500 Glyma.14G131500 Glyma.14G131700 Glyma.14G131800 Glyma.14G131900 Glyma.14G133100 Glyma.14G133200 Glyma.14G133600 Glyma.14G133700 Glyma.14G133900 Glyma.14G134100 Glyma.14G134500 Glyma.14G136600 Glyma.14G136800 Glyma.14G137300 Glyma.14G137600 Glyma.14G137900 Glyma.14G138400 Glyma.14G138500 Glyma.14G139000 Glyma.14G139300 Glyma.14G139500 Glyma.14G139700 Glyma.14G140900
Glyma.14G141300 Glyma.14G141700 Glyma.14G142000 Glyma.14G142100 Glyma.14G142300 Glyma.14G142600 Glyma.14G142700 Glyma.14G143300 Glyma.14G143400 Glyma.14G143500 Glyma.14G143600 Glyma.14G144300 Glyma.14G144600 Glyma.14G144700 Glyma.14G145000 Glyma.14G145500 Glyma.14G145800 Glyma.14G145900 Glyma.14G146200 Glyma.14G146300 Glyma.14G146500 Glyma.14G146600 Glyma.14G146700 Glyma.14G147100 Glyma.14G147700
Glyma.14G148100 Glyma.14G148200 Glyma.14G149000 Glyma.14G149200 Glyma.14G149700 Glyma.14G149900 Glyma.14G150000 Glyma.14G150800 Glyma.14G151400 Glyma.14G151600 Glyma.14G152200 Glyma.14G152400 Glyma.14G152500 Glyma.14G153200 Glyma.14G153300 Glyma.14G153900 Glyma.14G155300 Glyma.14G155600 Glyma.14G155800 Glyma.14G156300 Glyma.14G156900 Glyma.14G157300 Glyma.14G157700 Glyma.14G158000 Glyma.14G158100
Glyma.14G158400 Glyma.14G158900 Glyma.14G159000 Glyma.14G159600 Glyma.14G159700 Glyma.14G159900 Glyma.14G160100 Glyma.14G160200 Glyma.14G160500 Glyma.14G160900 Glyma.14G161000 Glyma.14G161200 Glyma.14G161400 Glyma.14G161600 Glyma.14G162100 Glyma.14G162300 Glyma.14G162700 Glyma.14G162800 Glyma.14G163500 Glyma.14G163800 Glyma.14G165000 Glyma.14G166500 Glyma.14G167000 Glyma.14G168100 Glyma.14G168400
Glyma.14G168900 Glyma.14G169000 Glyma.14G169900 Glyma.14G170500 Glyma.14G170700 Glyma.14G171700 Glyma.14G172100 Glyma.14G172200 Glyma.14G172400 Glyma.14G172600 Glyma.14G172700 Glyma.14G172900 Glyma.14G173900 Glyma.14G175300 Glyma.14G175700 Glyma.14G176000 Glyma.14G176100 Glyma.14G176700 Glyma.14G177600 Glyma.14G178200 Glyma.14G178500 Glyma.14G178600 Glyma.14G178800 Glyma.14G179100 Glyma.14G179200
Glyma.14G179500 Glyma.14G179600 Glyma.14G179700 Glyma.14G180000 Glyma.14G180700 Glyma.14G181000 Glyma.14G181100 Glyma.14G181200 Glyma.14G181400 Glyma.14G182100 Glyma.14G182500 Glyma.14G182800 Glyma.14G182900 Glyma.14G183400 Glyma.14G184700 Glyma.14G185000 Glyma.14G185200 Glyma.14G185700 Glyma.14G185800 Glyma.14G186000 Glyma.14G186100 Glyma.14G186200 Glyma.14G186500 Glyma.14G186800 Glyma.14G186900
Glyma.14G187200 Glyma.14G187400 Glyma.14G187600 Glyma.14G188100 Glyma.14G188200 Glyma.14G188700 Glyma.14G189000 Glyma.14G189200 Glyma.14G189500 Glyma.14G189600 Glyma.14G189700 Glyma.14G189800 Glyma.14G190000 Glyma.14G190200 Glyma.14G190400 Glyma.14G190700 Glyma.14G190800 Glyma.14G191200 Glyma.14G191700 Glyma.14G192700 Glyma.14G193300 Glyma.14G193500 Glyma.14G194500 Glyma.14G194900 Glyma.14G195200
Glyma.14G195300 Glyma.14G195400 Glyma.14G196000 Glyma.14G196100 Glyma.14G196200 Glyma.14G197500 Glyma.14G197700 Glyma.14G198600 Glyma.14G198700 Glyma.14G199000 Glyma.14G199100 Glyma.14G199500 Glyma.14G199700 Glyma.14G199800 Glyma.14G199900 Glyma.14G200200 Glyma.14G200400 Glyma.14G201500 Glyma.14G201700 Glyma.14G201900 Glyma.14G202100 Glyma.14G202300 Glyma.14G203500 Glyma.14G204700 Glyma.14G205100
Glyma.14G206400 Glyma.14G206500 Glyma.14G207000 Glyma.14G207300 Glyma.14G207400 Glyma.14G207800 Glyma.14G207900 Glyma.14G208000 Glyma.14G208300 Glyma.14G208900 Glyma.14G210200 Glyma.14G210300 Glyma.14G210500 Glyma.14G210600 Glyma.14G210700 Glyma.14G210800 Glyma.14G211000 Glyma.14G211300 Glyma.14G211800 Glyma.14G212800 Glyma.14G213200 Glyma.14G213300 Glyma.14G213400 Glyma.14G213600 Glyma.14G213700
Glyma.14G214200 Glyma.14G214500 Glyma.14G215200 Glyma.14G215400 Glyma.14G215600 Glyma.14G215700 Glyma.14G215800 Glyma.14G216200 Glyma.14G216300 Glyma.14G216400 Glyma.14G217200 Glyma.14G217900 Glyma.14G218100 Glyma.14G218300 Glyma.14G219300 Glyma.14G219400 Glyma.14G219600 Glyma.14G219800 Glyma.14G220300 Glyma.14G220700 Glyma.14G221100 Glyma.14G221300 Glyma.14G221900 Glyma.14G222500 Glyma.14G222900
Glyma.14G223500 Glyma.14G223600 Glyma.14G223800 Glyma.14G223900 Glyma.14G224000 Glyma.15G000300 Glyma.15G000700 Glyma.15G000900 Glyma.15G001400 Glyma.15G001700 Glyma.15G002300 Glyma.15G002500 Glyma.15G002700 Glyma.15G002900 Glyma.15G003000 Glyma.15G003100 Glyma.15G003300 Glyma.15G003900 Glyma.15G004800 Glyma.15G005600 Glyma.15G005900 Glyma.15G006900 Glyma.15G007200 Glyma.15G007700 Glyma.15G008100
Glyma.15G008400 Glyma.15G008500 Glyma.15G008600 Glyma.15G009500 Glyma.15G010300 Glyma.15G010500 Glyma.15G010800 Glyma.15G011100 Glyma.15G011700 Glyma.15G012000 Glyma.15G012300 Glyma.15G012400 Glyma.15G012900 Glyma.15G013100 Glyma.15G013400 Glyma.15G013600 Glyma.15G014400 Glyma.15G014600 Glyma.15G015100 Glyma.15G015800 Glyma.15G015900 Glyma.15G016200 Glyma.15G016400 Glyma.15G016500 Glyma.15G016800
Glyma.15G017100 Glyma.15G017400 Glyma.15G017900 Glyma.15G018400 Glyma.15G018900 Glyma.15G019300 Glyma.15G019500 Glyma.15G019600 Glyma.15G020300 Glyma.15G020500 Glyma.15G020800 Glyma.15G021400 Glyma.15G022000 Glyma.15G022900 Glyma.15G023300 Glyma.15G023800 Glyma.15G023900 Glyma.15G024000 Glyma.15G024700 Glyma.15G025800 Glyma.15G026000 Glyma.15G026400 Glyma.15G026500 Glyma.15G027700 Glyma.15G027800
Glyma.15G027900 Glyma.15G028300 Glyma.15G028500 Glyma.15G028800 Glyma.15G029000 Glyma.15G029800 Glyma.15G030500 Glyma.15G030600 Glyma.15G030700 Glyma.15G031100 Glyma.15G031200 Glyma.15G031400 Glyma.15G031800 Glyma.15G032100 Glyma.15G032200 Glyma.15G032500 Glyma.15G032700 Glyma.15G033700 Glyma.15G033800 Glyma.15G034300 Glyma.15G034800 Glyma.15G034900 Glyma.15G035100 Glyma.15G035300 Glyma.15G035400
Glyma.15G036000 Glyma.15G036900 Glyma.15G037500 Glyma.15G037600 Glyma.15G037900 Glyma.15G038000 Glyma.15G038100 Glyma.15G039700 Glyma.15G039900 Glyma.15G040000 Glyma.15G040300 Glyma.15G040700 Glyma.15G040900 Glyma.15G041300 Glyma.15G041400 Glyma.15G041600 Glyma.15G041800 Glyma.15G042200 Glyma.15G042600 Glyma.15G043100 Glyma.15G043300 Glyma.15G043500 Glyma.15G043800 Glyma.15G043900 Glyma.15G044100
Glyma.15G044300 Glyma.15G044400 Glyma.15G045000 Glyma.15G045200 Glyma.15G045400 Glyma.15G045800 Glyma.15G045900 Glyma.15G046100 Glyma.15G046500 Glyma.15G046600 Glyma.15G046700 Glyma.15G046800 Glyma.15G046900 Glyma.15G047200 Glyma.15G047300 Glyma.15G047400 Glyma.15G047500 Glyma.15G047600 Glyma.15G048500 Glyma.15G048600 Glyma.15G049300 Glyma.15G049400 Glyma.15G049700 Glyma.15G049900 Glyma.15G050100
Glyma.15G050400 Glyma.15G050500 Glyma.15G050600 Glyma.15G050800 Glyma.15G050900 Glyma.15G051300 Glyma.15G051500 Glyma.15G051600 Glyma.15G051700 Glyma.15G051800 Glyma.15G053100 Glyma.15G053300 Glyma.15G053500 Glyma.15G053600 Glyma.15G053900 Glyma.15G054000 Glyma.15G054200 Glyma.15G054700 Glyma.15G055000 Glyma.15G056000 Glyma.15G056500 Glyma.15G057500 Glyma.15G057800 Glyma.15G057900 Glyma.15G058100
Glyma.15G058600 Glyma.15G058900 Glyma.15G059300 Glyma.15G059400 Glyma.15G059500 Glyma.15G060200 Glyma.15G061300 Glyma.15G061500 Glyma.15G061600 Glyma.15G061700 Glyma.15G062000 Glyma.15G062500 Glyma.15G062600 Glyma.15G062700 Glyma.15G062800 Glyma.15G063800 Glyma.15G064200 Glyma.15G064300 Glyma.15G064500 Glyma.15G064600 Glyma.15G065100 Glyma.15G065800 Glyma.15G065900 Glyma.15G066000 Glyma.15G066800
Glyma.15G067300 Glyma.15G067700 Glyma.15G068000 Glyma.15G068100 Glyma.15G068300 Glyma.15G068800 Glyma.15G069400 Glyma.15G069500 Glyma.15G070400 Glyma.15G070700 Glyma.15G071300 Glyma.15G071600 Glyma.15G071900 Glyma.15G072000 Glyma.15G072400 Glyma.15G072700 Glyma.15G073000 Glyma.15G073300 Glyma.15G073700 Glyma.15G074100 Glyma.15G074900 Glyma.15G075000 Glyma.15G075200 Glyma.15G075500 Glyma.15G075600
Glyma.15G075800 Glyma.15G076100 Glyma.15G076200 Glyma.15G077100 Glyma.15G077700 Glyma.15G078000 Glyma.15G078200 Glyma.15G080000 Glyma.15G080200 Glyma.15G080500 Glyma.15G080900 Glyma.15G081600 Glyma.15G082000 Glyma.15G082300 Glyma.15G083300 Glyma.15G083400 Glyma.15G083600 Glyma.15G083800 Glyma.15G084100 Glyma.15G084400 Glyma.15G084800 Glyma.15G085500 Glyma.15G085900 Glyma.15G086400 Glyma.15G087000
Glyma.15G087100 Glyma.15G087500 Glyma.15G087700 Glyma.15G087900 Glyma.15G088000 Glyma.15G088100 Glyma.15G088200 Glyma.15G088500 Glyma.15G089500 Glyma.15G089600 Glyma.15G089800 Glyma.15G090000 Glyma.15G090200 Glyma.15G090400 Glyma.15G092100 Glyma.15G092200 Glyma.15G092300 Glyma.15G092600 Glyma.15G093200 Glyma.15G093900 Glyma.15G094000 Glyma.15G094300 Glyma.15G094700 Glyma.15G095100 Glyma.15G095200
Glyma.15G095500 Glyma.15G096300 Glyma.15G096600 Glyma.15G097100 Glyma.15G097300 Glyma.15G098400 Glyma.15G099400 Glyma.15G099900 Glyma.15G100000 Glyma.15G100100 Glyma.15G100300 Glyma.15G101100 Glyma.15G101200 Glyma.15G101400 Glyma.15G101800 Glyma.15G102000 Glyma.15G102300 Glyma.15G102700 Glyma.15G102900 Glyma.15G103800 Glyma.15G103900 Glyma.15G104300 Glyma.15G104400 Glyma.15G104500 Glyma.15G105100
Glyma.15G105900 Glyma.15G106400 Glyma.15G106500 Glyma.15G106600 Glyma.15G106700 Glyma.15G107000 Glyma.15G107600 Glyma.15G108300 Glyma.15G108900 Glyma.15G109000 Glyma.15G110700 Glyma.15G111000 Glyma.15G111400 Glyma.15G112400 Glyma.15G112700 Glyma.15G112900 Glyma.15G113000 Glyma.15G113100 Glyma.15G113800 Glyma.15G114400 Glyma.15G114700 Glyma.15G115000 Glyma.15G115600 Glyma.15G116200 Glyma.15G116500
Glyma.15G117000 Glyma.15G117100 Glyma.15G117900 Glyma.15G118200 Glyma.15G119000 Glyma.15G119200 Glyma.15G119300 Glyma.15G119900 Glyma.15G120200 Glyma.15G120400 Glyma.15G121000 Glyma.15G121100 Glyma.15G121500 Glyma.15G121800 Glyma.15G122300 Glyma.15G122600 Glyma.15G122700 Glyma.15G122800 Glyma.15G123000 Glyma.15G123100 Glyma.15G123600 Glyma.15G124400 Glyma.15G124500 Glyma.15G124700 Glyma.15G124800
Glyma.15G125200 Glyma.15G125300 Glyma.15G125500 Glyma.15G126000 Glyma.15G126300 Glyma.15G126400 Glyma.15G126500 Glyma.15G126600 Glyma.15G126700 Glyma.15G127200 Glyma.15G127300 Glyma.15G127600 Glyma.15G128200 Glyma.15G129200 Glyma.15G129600 Glyma.15G130800 Glyma.15G131100 Glyma.15G131500 Glyma.15G131600 Glyma.15G131800 Glyma.15G132400 Glyma.15G132500 Glyma.15G132800 Glyma.15G133100 Glyma.15G134200
Glyma.15G135000 Glyma.15G135800 Glyma.15G136000 Glyma.15G136100 Glyma.15G136700 Glyma.15G137500 Glyma.15G138100 Glyma.15G138600 Glyma.15G139000 Glyma.15G139300 Glyma.15G139500 Glyma.15G139700 Glyma.15G139800 Glyma.15G140100 Glyma.15G140700 Glyma.15G140900 Glyma.15G141500 Glyma.15G142900 Glyma.15G143100 Glyma.15G143300 Glyma.15G143400 Glyma.15G143800 Glyma.15G144400 Glyma.15G144700 Glyma.15G144800
Glyma.15G145200 Glyma.15G145500 Glyma.15G145600 Glyma.15G146500 Glyma.15G148000 Glyma.15G148100 Glyma.15G148200 Glyma.15G148500 Glyma.15G148700 Glyma.15G148900 Glyma.15G149000 Glyma.15G149100 Glyma.15G150300 Glyma.15G150700 Glyma.15G151500 Glyma.15G151800 Glyma.15G152100 Glyma.15G153000 Glyma.15G153300 Glyma.15G154100 Glyma.15G154900 Glyma.15G155200 Glyma.15G155400 Glyma.15G155500 Glyma.15G155800
Glyma.15G155900 Glyma.15G156200 Glyma.15G156300 Glyma.15G156600 Glyma.15G157500 Glyma.15G157900 Glyma.15G158000 Glyma.15G158300 Glyma.15G158700 Glyma.15G159100 Glyma.15G159200 Glyma.15G160800 Glyma.15G161100 Glyma.15G161200 Glyma.15G161400 Glyma.15G161500 Glyma.15G161600 Glyma.15G162300 Glyma.15G163600 Glyma.15G163900 Glyma.15G164900 Glyma.15G165000 Glyma.15G165500 Glyma.15G165600 Glyma.15G165800
Glyma.15G166100 Glyma.15G167000 Glyma.15G168200 Glyma.15G169200 Glyma.15G169400 Glyma.15G169600 Glyma.15G169800 Glyma.15G170000 Glyma.15G170300 Glyma.15G170500 Glyma.15G170600 Glyma.15G170700 Glyma.15G171400 Glyma.15G171600 Glyma.15G171800 Glyma.15G172200 Glyma.15G172600 Glyma.15G173100 Glyma.15G173200 Glyma.15G173300 Glyma.15G173400 Glyma.15G173500 Glyma.15G174700 Glyma.15G175600 Glyma.15G175700
Glyma.15G175800 Glyma.15G175900 Glyma.15G176000 Glyma.15G177100 Glyma.15G177200 Glyma.15G177800 Glyma.15G178000 Glyma.15G178100 Glyma.15G179200 Glyma.15G180100 Glyma.15G180700 Glyma.15G180800 Glyma.15G181200 Glyma.15G182000 Glyma.15G182600 Glyma.15G182800 Glyma.15G183100 Glyma.15G183300 Glyma.15G183400 Glyma.15G183600 Glyma.15G183800 Glyma.15G183900 Glyma.15G184000 Glyma.15G184900 Glyma.15G185200
Glyma.15G185600 Glyma.15G186500 Glyma.15G186600 Glyma.15G186700 Glyma.15G186800 Glyma.15G188100 Glyma.15G189100 Glyma.15G189200 Glyma.15G190300 Glyma.15G190800 Glyma.15G191500 Glyma.15G191900 Glyma.15G192300 Glyma.15G192400 Glyma.15G192600 Glyma.15G192700 Glyma.15G192900 Glyma.15G193000 Glyma.15G193200 Glyma.15G193400 Glyma.15G194200 Glyma.15G194500 Glyma.15G194700 Glyma.15G194800 Glyma.15G194900
Glyma.15G195000 Glyma.15G195400 Glyma.15G195800 Glyma.15G196300 Glyma.15G196800 Glyma.15G197100 Glyma.15G197200 Glyma.15G197500 Glyma.15G198100 Glyma.15G198700 Glyma.15G198900 Glyma.15G199100 Glyma.15G200100 Glyma.15G200800 Glyma.15G200900 Glyma.15G201000 Glyma.15G201400 Glyma.15G201700 Glyma.15G202000 Glyma.15G202100 Glyma.15G202500 Glyma.15G202900 Glyma.15G203100 Glyma.15G203300 Glyma.15G203700
Glyma.15G203800 Glyma.15G204000 Glyma.15G204600 Glyma.15G204700 Glyma.15G206200 Glyma.15G207200 Glyma.15G207400 Glyma.15G207600 Glyma.15G208000 Glyma.15G209000 Glyma.15G210300 Glyma.15G211800 Glyma.15G211900 Glyma.15G212600 Glyma.15G213200 Glyma.15G213400 Glyma.15G213600 Glyma.15G213700 Glyma.15G213900 Glyma.15G214000 Glyma.15G214400 Glyma.15G214600 Glyma.15G214800 Glyma.15G215000 Glyma.15G215400
Glyma.15G215900 Glyma.15G216300 Glyma.15G216400 Glyma.15G216500 Glyma.15G217400 Glyma.15G218400 Glyma.15G218700 Glyma.15G219000 Glyma.15G219200 Glyma.15G219400 Glyma.15G219600 Glyma.15G220500 Glyma.15G220600 Glyma.15G220800 Glyma.15G221600 Glyma.15G222400 Glyma.15G223100 Glyma.15G223600 Glyma.15G223800 Glyma.15G225200 Glyma.15G227100 Glyma.15G227200 Glyma.15G227700 Glyma.15G227800 Glyma.15G227900
Glyma.15G228800 Glyma.15G229000 Glyma.15G229200 Glyma.15G229500 Glyma.15G230300 Glyma.15G230500 Glyma.15G231100 Glyma.15G231900 Glyma.15G233100 Glyma.15G233600 Glyma.15G234100 Glyma.15G234500 Glyma.15G235400 Glyma.15G235800 Glyma.15G235900 Glyma.15G236100 Glyma.15G236700 Glyma.15G236900 Glyma.15G237400 Glyma.15G237800 Glyma.15G237900 Glyma.15G238100 Glyma.15G238300 Glyma.15G238800 Glyma.15G239000

Regulon: Glyma.18G224500 targets
